Asparagine biosynthesis in Pragia fontium 24613

Genome GCF_001026985.1 (Gammaproteobacteria); 2 of 2 orthologous groups present.

- AsnA, Asparagine synthetase A (COG2502; EC 6.3.1.1): QQ39_RS17885 (WP_047782410.1, 329 aa)
  L-aspartate + NH4(+) + ATP = L-asparagine + AMP + diphosphate + H(+)
- AsnB, Asparagine synthetase B (glutamine-hydrolyzing) (COG0367; EC 6.3.5.4): QQ39_RS07140 (WP_047780621.1, 555 aa), QQ39_RS16425 (WP_047782170.1, 454 aa)
  L-aspartate + L-glutamine + ATP + H2O = L-asparagine + L-glutamate + AMP + diphosphate + H(+)
